Lipid metabolism > lipid trafficking > endoplasmic reticulum-plasma membrane lipid transfer > endoplasmic reticulum-plasma membrane tethering protein (SYTa/b/c)
Malus domestica, MapMan bin assignment (PLAZA 5.0)

Identifier: 5.8.1.2
Parent bin: Lipid metabolism > lipid trafficking > endoplasmic reticulum-plasma membrane lipid transfer

Genes assigned to this bin (9):
MD12G1117500, MD00G1161000, MD07G1173000, MD01G1107100, MD05G1120700, MD07G1172800, MD15G1010700, MD08G1010600, MD01G1107200
